# Cellular respiration > oxidative phosphorylation > NADH dehydrogenase complex > non-core modules > beta subcomplex > component NDUFB3

Organism: Carica papaya
Source: MapMan bin assignment (PLAZA 5.0)

Genes assigned to this bin (1):
- Cpa.g.sc34.126

Identifier: 2.4.1.4.2.3
Parent bin: Cellular respiration > oxidative phosphorylation > NADH dehydrogenase complex > non-core modules > beta subcomplex
